Organism: Bipolaris victoriae FI3. Proteins placed by automatic annotation (unreviewed entries).

Sub-pathway: D-ribose 5-phosphate from beta-D-ribopyranose
Step 2 of 2: ribokinase (EC 2.7.1.15). Genes: COCVIDRAFT_14149 (W7EYY0)
  D-ribose + ATP = D-ribose 5-phosphate + ADP + H(+) [RHEA:13697]

Pathway: D-ribose degradation (carbohydrate metabolism) in Bipolaris victoriae FI3.
